Alanine, aspartate and glutamate metabolism - Caprimulgus europaeus (Eurasian nightjar)
KEGG pathway ceur00250
Organism: Caprimulgus europaeus (Eurasian nightjar)
Genes are placed on KEGG's reference pathway by orthology. The organism may not use every step.
Only part of this genome's gene assignments is listed here.
Class: Metabolism > Amino acid metabolism

## Reactions
  L-Glutamate => 4-Aminobutanoate. L-Glutamate <=> 4-Aminobutanoate + CO2 (R00261, EC 4.1.1.15). Catalysed by glutamate decarboxylase: GAD2 (306720432), GAD1 (306723045).
  L-Glutamate <=> Ammonia + 2-Oxoglutarate. L-Glutamate + NAD+ + H2O <=> 2-Oxoglutarate + Ammonia + NADH + H+ (R00243, EC 1.4.1.3). Catalysed by glutamate dehydrogenase (NAD(P)+): GLUD1 (306719901).
  L-Glutamate <=> Ammonia + 2-Oxoglutarate. L-Glutamate + NADP+ + H2O <=> 2-Oxoglutarate + Ammonia + NADPH + H+ (R00248, EC 1.4.1.3). Catalysed by glutamate dehydrogenase (NAD(P)+): GLUD1.
  L-Glutamine => Ammonia + L-Glutamate. L-Glutamine + H2O <=> L-Glutamate + Ammonia (R00256, EC 6.3.5.5). Catalysed by carbamoyl-phosphate synthase / aspartate carbamoyltransferase / dihydroorotase: CAD (306727863).
  L-Glutamine => Carbamoyl phosphate. 2 ATP + L-Glutamine + HCO3- + H2O <=> 2 ADP + Orthophosphate + L-Glutamate + Carbamoyl phosphate (R00575, EC 6.3.5.5). Catalysed by carbamoyl-phosphate synthase / aspartate carbamoyltransferase / dihydroorotase: CAD.
  L-Glutamine => 5-Phosphoribosylamine. 5-Phosphoribosylamine + Diphosphate + L-Glutamate <=> L-Glutamine + 5-Phospho-alpha-D-ribose 1-diphosphate + H2O (R01072, EC 2.4.2.14). Catalysed by amidophosphoribosyltransferase: PPAT (306718172).
  L-Alanine => Pyruvate. L-Alanine + Glyoxylate <=> Pyruvate + Glycine (R00369, EC 2.6.1.44). Catalysed by alanine-glyoxylate transaminase / (R)-3-amino-2-methylpropionate-pyruvate transaminase: AGXT2 (306731404); alanine-glyoxylate transaminase / serine-glyoxylate transaminase / serine-pyruvate transaminase: AGXT (306721778).
  L-Aspartate <=> Oxaloacetate. L-Aspartate + 2-Oxoglutarate <=> Oxaloacetate + L-Glutamate (R00355, EC 2.6.1.1). Catalysed by aspartate aminotransferase, mitochondrial: LOC306724658 (306724658).
  L-Asparagine => L-Aspartate. L-Asparagine + H2O <=> L-Aspartate + Ammonia (R00485, EC 3.5.1.1). Catalysed by L-asparaginase / beta-aspartyl-peptidase: ASRGL1 (306716245).
  L-Aspartate <=> L-Asparagine. ATP + L-Aspartate + L-Glutamine + H2O <=> AMP + Diphosphate + L-Asparagine + L-Glutamate (R00578, EC 6.3.5.4). Catalysed by asparagine synthase (glutamine-hydrolysing): ASNS (306720854).
  L-Aspartate => N6-(1,2-Dicarboxyethyl)-AMP. GTP + IMP + L-Aspartate <=> GDP + Orthophosphate + N6-(1,2-Dicarboxyethyl)-AMP (R01135, EC 6.3.4.4). Catalysed by adenylosuccinate synthase: ADSS1 (306722103), ADSS2 (306732367).
  L-Aspartate => N-Carbamoyl-L-aspartate. Carbamoyl phosphate + L-Aspartate <=> Orthophosphate + N-Carbamoyl-L-aspartate (R01397, EC 2.1.3.2). Catalysed by carbamoyl-phosphate synthase / aspartate carbamoyltransferase / dihydroorotase: CAD.
  L-Aspartate => N-(L-Arginino)succinate. ATP + L-Citrulline + L-Aspartate <=> AMP + Diphosphate + N-(L-Arginino)succinate (R01954, EC 6.3.4.5). Catalysed by argininosuccinate synthase: ASS1 (306727814).
  N-Acetylaspartylglutamate => N-Acetyl-L-aspartate. N-Acetylaspartylglutamate + H2O <=> N-Acetyl-L-aspartate + L-Glutamate (R10687, EC 3.4.17.21). Catalysed by glutamate carboxypeptidase II (folate hydrolase 1): LOC306723432 (306723432).
  N-Acetylaspartylglutamylglutamate => N-Acetylaspartylglutamate. N-Acetylaspartylglutamylglutamate + H2O <=> N-Acetylaspartylglutamate + L-Glutamate (R10688, EC 3.4.17.21). Catalysed by glutamate carboxypeptidase II (folate hydrolase 1): LOC306723432.
